(R)-pantothenate biosynthesis in Spirosoma terrae

Class: Cofactor biosynthesis. Proteins placed by automatic annotation (unreviewed entries).

Sub-pathway: (R)-pantoate from 3-methyl-2-oxobutanoate
Step 1 of 2: 3-methyl-2-oxobutanoate hydroxymethyltransferase (EC 2.1.2.11). Genes: panB (GK108_02925, A0A6L9L3W1)
  (6R)-5,10-methylene-5,6,7,8-tetrahydrofolate + 3-methyl-2-oxobutanoate + H2O = 2-dehydropantoate + (6S)-5,6,7,8-tetrahydrofolate [RHEA:11824]
Step 2 of 2: 2-dehydropantoate 2-reductase (EC 1.1.1.169). Genes: GK108_05850 (A0A6L9L202)
  (R)-pantoate + NADP(+) = 2-dehydropantoate + NADPH + H(+) [RHEA:16233]

Sub-pathway: beta-alanine from L-aspartate
Step 1 of 1: aspartate 1-decarboxylase (EC 4.1.1.11). Genes: panD (GK108_18785, A0A6L9LEM3)
  L-aspartate + H(+) = beta-alanine + CO2 [RHEA:19497]

Sub-pathway: (R)-pantothenate from (R)-pantoate and beta-alanine
Step 1 of 1: pantoate--beta-alanine ligase (AMP-forming) (EC 6.3.2.1). Genes: panC (GK108_09250, A0A6L9LEC4)
  (R)-pantoate + beta-alanine + ATP = (R)-pantothenate + AMP + diphosphate + H(+) [RHEA:10912]
